L-cysteine biosynthesis in Massilia litorea

Class: Amino-acid biosynthesis. Proteins placed by automatic annotation (unreviewed entries).

Sub-pathway: L-cysteine from L-serine
Step 2 of 2: cysteine synthase (EC 2.5.1.47). Genes: cysM (LPB04_22450, A0A7L9U3F6), cysK (LPB04_08245, A0A7L9U9Y0)
  O-acetyl-L-serine + hydrogen sulfide = L-cysteine + acetate [RHEA:14829]
